Tetrahydrofolate biosynthesis in Lodderomyces orthopsilosis Co 90-125

Class: Cofactor biosynthesis. Proteins placed by automatic annotation (unreviewed entries).

Sub-pathway: 4-aminobenzoate from chorismate
Step 1 of 2: aminodeoxychorismate synthase (EC 2.6.1.85). Genes: CORT_0E03140 (H8X6X5)
  chorismate + L-glutamine = 4-amino-4-deoxychorismate + L-glutamate [RHEA:11672]

Sub-pathway: 7,8-dihydrofolate from 2-amino-4-hydroxy-6-hydroxymethyl-7,8-dihydropteridine diphosphate and 4-aminobenzoate
Step 1 of 2: dihydropteroate synthase (EC 2.5.1.15); 2-amino-4-hydroxy-6-hydroxymethyldihydropteridine diphosphokinase (EC 2.7.6.3). Genes: CORT_0E05530 (H8X839)
  (7,8-dihydropterin-6-yl)methyl diphosphate + 4-aminobenzoate = 7,8-dihydropteroate + diphosphate [RHEA:19949]
  6-hydroxymethyl-7,8-dihydropterin + ATP = (7,8-dihydropterin-6-yl)methyl diphosphate + AMP + H(+) [RHEA:11412]

Not placed at a step:
Other members. Genes: CORT_0G04350 (H8XAD5)
